# Exopolysaccharide biosynthesis - Cyanobacterium aponinum
KEGG pathway can00543
Organism: Cyanobacterium aponinum (Prokaryotes > Bacteria > Cyanobacteriota > Cyanobacterium)
Projected from a reference pathway through KEGG orthologs, so not all of it need apply to this organism.
Class: Metabolism > Glycan biosynthesis and metabolism

Extracellular polysaccharides or exopolysaccharides (EPS) are diverse macromolecules synthesized by microorganisms and secreted into the surrounding environment. Major parts of biofilms for bacterial communities are formed by exopolysaccharides, such as colonic acid, alginate, Psl polysaccharide, poly-N-acetyl-glucosamine and vibrio polysaccharide. Other examples of EPSs include amylovoran and stewartan in plant-pathogenic bacteria, as well as industrially used xanthan.

Genes
* Cyan10605_0259: Glycosyl transferase, family 4, conserved region-containing protein [K02851; EC 2.7.8.33, 2.7.8.35]
* Cyan10605_0166: serine O-acetyltransferase [K00640; EC 2.3.1.30]
* Cyan10605_3069: serine O-acetyltransferase [K00640; EC 2.3.1.30]
